Organism: Lotus japonicus
Source: PlantRegMap (part 1 of 2)
Method: promoter scan with the factor's binding motif, no further support

Genes with the motif in their promoter (2782):
Lj0g3v0101739, Lj1g3v4103740, Lj0g3v0050259, Lj0g3v0189639, Lj0g3v0016089, Lj0g3v0019039, Lj2g3v0661700, Lj0g3v0004079, Lj0g3v0143839, Lj3g3v0826110, Lj3g3v2719870, Lj4g3v0230900, Lj2g3v0635790, Lj0g3v0100919, Lj1g3v2546270, Lj5g3v2099670, Lj1g3v2337900, Lj2g3v2125170, Lj5g3v1171120, Lj0g3v0223269, Lj3g3v3654520, Lj0g3v0010019, Lj6g3v1995700, Lj0g3v0249019, Lj1g3v2658230,
Lj1g3v4931110, Lj1g3v1638580, Lj0g3v0079519, Lj1g3v2512710, Lj1g3v4998400, Lj2g3v0438990, Lj0g3v0143169, Lj0g3v0115469, Lj0g3v0067879, Lj1g3v3023840, Lj1g3v3834020, Lj6g3v1952850, Lj3g3v2320740, Lj0g3v0011439, Lj5g3v1697170, Lj0g3v0154129, Lj0g3v0142049, Lj0g3v0045509, Lj3g3v3500130, Lj0g3v0079119, Lj5g3v1131950, Lj3g3v2838520, Lj5g3v0747050, Lj0g3v0096229, Lj3g3v0290560,
Lj2g3v0276650, Lj0g3v0133579, Lj1g3v0116370, Lj1g3v4865560, Lj6g3v2082560, Lj3g3v2664380, Lj4g3v1037740, Lj0g3v0225759, Lj0g3v0014559, Lj0g3v0210059, Lj2g3v0795770, Lj0g3v0182209, Lj0g3v0056279, Lj0g3v0256149, Lj2g3v3022840, Lj5g3v1605530, Lj1g3v3329770, Lj0g3v0140349, Lj3g3v1313790, Lj3g3v1403920, Lj0g3v0086109, Lj6g3v0057880, Lj2g3v1252500, Lj0g3v0090829, Lj3g3v0428750,
Lj0g3v0279789, Lj0g3v0258019, Lj1g3v0579520, Lj0g3v0159569, Lj1g3v3558150, Lj0g3v0282949, Lj1g3v3903040, Lj0g3v0038169, Lj1g3v3330510, Lj0g3v0066669, Lj1g3v4080440, Lj0g3v0035659, Lj0g3v0258539, Lj1g3v3716740, Lj2g3v2879480, Lj5g3v0841330, Lj2g3v1645530, Lj6g3v0057870, Lj3g3v1403980, Lj3g3v1982310, Lj2g3v1090800, Lj0g3v0164579, Lj4g3v0485880, Lj0g3v0038619, Lj1g3v0084950,
Lj0g3v0252679, Lj1g3v0808640, Lj0g3v0015949, Lj3g3v3599510, Lj4g3v0484090, Lj0g3v0287269, Lj0g3v0242339, Lj0g3v0198439, Lj4g3v2489530, Lj0g3v0058959, Lj5g3v0508250, Lj4g3v1389320, Lj0g3v0188189, Lj0g3v0270659, Lj0g3v0234309, Lj6g3v0928970, Lj3g3v2401880, Lj4g3v2775530, Lj2g3v0738560, Lj1g3v4578810, Lj6g3v1077980, Lj0g3v0040619, Lj0g3v0242069, Lj0g3v0204549, Lj2g3v2771240,
Lj0g3v0083459, Lj6g3v0948300, Lj1g3v3330230, Lj3g3v1011070, Lj3g3v2810110, Lj2g3v0879010, Lj0g3v0086029, Lj5g3v1427780, Lj4g3v1896230, Lj0g3v0034359, Lj1g3v4790840, Lj5g3v2168370, Lj4g3v0177480, Lj0g3v0229559, Lj1g3v2063270, Lj0g3v0255159, Lj4g3v1877050, Lj0g3v0169909, Lj5g3v2099700, Lj2g3v1196330, Lj5g3v0196920, Lj0g3v0071119, Lj2g3v1024300, Lj1g3v4830520, Lj1g3v3716480,
Lj6g3v2245570, Lj0g3v0183839, Lj0g3v0211129, Lj2g3v2380100, Lj5g3v2263880, Lj1g3v4275540, Lj2g3v3339740, Lj2g3v2843100, Lj6g3v0524060, Lj0g3v0181509, Lj0g3v0164189, Lj0g3v0143189, Lj1g3v2138380, Lj4g3v2604710, Lj0g3v0278479, Lj3g3v2681690, Lj4g3v0987820, Lj1g3v3458770, Lj3g3v2170500, Lj6g3v0920240, Lj1g3v4694390, Lj1g3v1183560, Lj1g3v1466230, Lj0g3v0016099, Lj2g3v2088470,
Lj0g3v0176389, Lj1g3v0416160, Lj2g3v3108450, Lj3g3v1422910, Lj3g3v3640110, Lj4g3v0877680, Lj4g3v1330790, Lj0g3v0117749, Lj0g3v0253979, Lj4g3v3114820, Lj4g3v1896690, Lj0g3v0069699, Lj1g3v4383300, Lj3g3v1239920, Lj0g3v0253269, Lj3g3v0948710, Lj0g3v0158749, Lj3g3v3639620, Lj2g3v1574130, Lj4g3v3113850, Lj2g3v3223900, Lj3g3v3213280, Lj2g3v0741980, Lj0g3v0223869, Lj0g3v0127679,
Lj6g3v1392590, Lj2g3v0146770, Lj0g3v0212629, Lj0g3v0096849, Lj0g3v0186079, Lj0g3v0016369, Lj4g3v0683960, Lj2g3v1280040, Lj5g3v0921000, Lj1g3v4236970, Lj1g3v4450310, Lj4g3v1108130, Lj3g3v0965860, Lj0g3v0253319, Lj0g3v0061409, Lj0g3v0187729, Lj0g3v0193139, Lj2g3v0636220, Lj3g3v0565020, Lj1g3v1316990, Lj0g3v0171349, Lj3g3v2168430, Lj0g3v0096359, Lj0g3v0173909, Lj0g3v0209649,
Lj4g3v1759370, Lj1g3v0131210, Lj0g3v0082919, Lj2g3v2902360, Lj3g3v0630330, Lj2g3v3338890, Lj5g3v0615260, Lj1g3v4454670, Lj0g3v0042879, Lj3g3v2442110, Lj2g3v0636410, Lj0g3v0165769, Lj4g3v0448950, Lj2g3v1659370, Lj0g3v0149719, Lj3g3v0235210, Lj0g3v0082559, Lj1g3v2796640, Lj2g3v1155630, Lj0g3v0120389, Lj5g3v2045590, Lj4g3v1388300, Lj2g3v3105870, Lj2g3v3109550, Lj0g3v0226539,
Lj0g3v0222669, Lj0g3v0123299, Lj0g3v0185779, Lj0g3v0161269, Lj2g3v1659590, Lj0g3v0026869, Lj4g3v1152950, Lj0g3v0194559, Lj5g3v0122100, Lj6g3v1138540, Lj4g3v2376170, Lj1g3v2597970, Lj0g3v0146089, Lj6g3v0925890, Lj1g3v1008850, Lj0g3v0070259, Lj4g3v2618230, Lj6g3v0647420, Lj3g3v2993390, Lj6g3v1313050, Lj1g3v2835980, Lj0g3v0018519, Lj3g3v2168440, Lj3g3v3639630, Lj0g3v0102179,
Lj1g3v4804230, Lj0g3v0226329, Lj1g3v0129200, Lj3g3v1616160, Lj6g3v0523970, Lj2g3v0776820, Lj1g3v4154910, Lj0g3v0194569, Lj2g3v1241080, Lj0g3v0173729, Lj6g3v1077620, Lj2g3v3007490, Lj1g3v4215500, Lj4g3v1893240, Lj0g3v0077809, Lj4g3v2917670, Lj3g3v1375910, Lj0g3v0014729, Lj6g3v0779800, Lj3g3v3765460, Lj1g3v3182480, Lj0g3v0054979, Lj4g3v2705910, Lj0g3v0095819, Lj0g3v0160889,
Lj3g3v1631940, Lj1g3v2315320, Lj0g3v0035039, Lj1g3v0129450, Lj4g3v0485680, Lj3g3v1425040, Lj3g3v2027500, Lj3g3v1295850, Lj0g3v0075469, Lj0g3v0082829, Lj3g3v2520080, Lj4g3v1539390, Lj0g3v0128919, Lj6g3v0585630, Lj0g3v0252999, Lj0g3v0018079, Lj5g3v1062550, Lj3g3v3362000, Lj1g3v2315400, Lj1g3v0811910, Lj5g3v1697580, Lj0g3v0170689, Lj2g3v2879510, Lj4g3v1329640, Lj0g3v0128029,
Lj1g3v2975890, Lj4g3v1452010, Lj4g3v0681930, Lj5g3v2179750, Lj0g3v0147139, Lj1g3v1399250, Lj3g3v3363490, Lj5g3v0508150, Lj3g3v0950100, Lj4g3v2203570, Lj5g3v1697570.3, Lj5g3v1533380, Lj5g3v2045880, Lj1g3v3964600, Lj5g3v1696790, Lj0g3v0103919, Lj0g3v0041399, Lj6g3v1055560, Lj0g3v0214229, Lj0g3v0111229, Lj0g3v0230619, Lj4g3v2846260, Lj6g3v1077700, Lj2g3v1014510, Lj3g3v1790290,
Lj3g3v0937760, Lj1g3v2071040, Lj0g3v0192309, Lj0g3v0282189, Lj5g3v1772510, Lj6g3v1995710, Lj2g3v0360240, Lj5g3v2060700, Lj0g3v0102299, Lj5g3v1129640, Lj4g3v2267410, Lj2g3v1022670, Lj0g3v0035609, Lj0g3v0089049, Lj0g3v0117739, Lj6g3v1177320, Lj6g3v1931490, Lj4g3v3014750, Lj1g3v2098310, Lj0g3v0188559, Lj4g3v0575370, Lj1g3v1134100, Lj2g3v0766630, Lj0g3v0287749, Lj2g3v0636350,
Lj0g3v0250099, Lj2g3v2002650, Lj0g3v0222849, Lj5g3v0616340, Lj2g3v2855960, Lj4g3v1881840, Lj1g3v0426520, Lj6g3v1931550, Lj0g3v0020179, Lj1g3v4752680, Lj1g3v4693210, Lj1g3v2125940, Lj0g3v0280509, Lj5g3v1117260, Lj0g3v0077199, Lj0g3v0047159, Lj0g3v0068349, Lj4g3v0975560, Lj0g3v0089419, Lj0g3v0249439, Lj5g3v0670570, Lj0g3v0087689, Lj0g3v0061969, Lj1g3v2535000, Lj1g3v4753050,
Lj3g3v2441820, Lj1g3v3183530, Lj1g3v4752720, Lj1g3v4728910, Lj1g3v4692980, Lj0g3v0083589, Lj3g3v2851180, Lj4g3v0450920, Lj1g3v4955460, Lj0g3v0266309, Lj2g3v0741760, Lj2g3v2001570, Lj1g3v5021240, Lj2g3v3086570, Lj6g3v0585690, Lj0g3v0261909, Lj0g3v0256119, Lj1g3v0913230, Lj1g3v3902670, Lj0g3v0019029, Lj0g3v0100749, Lj0g3v0179469, Lj0g3v0049559, Lj0g3v0156869, Lj1g3v0785820,
Lj1g3v3902530, Lj4g3v1333220, Lj0g3v0083149, Lj4g3v2731630, Lj6g3v0529600, Lj4g3v0072440, Lj0g3v0211309, Lj2g3v0605450, Lj2g3v1034420, Lj3g3v0950080, Lj3g3v1957890, Lj0g3v0178319, Lj0g3v0138209, Lj4g3v0768670, Lj1g3v4483380, Lj0g3v0061239, Lj4g3v1389130, Lj0g3v0103549, Lj0g3v0046729, Lj2g3v1550610, Lj4g3v0668150, Lj5g3v1533510, Lj4g3v0575360, Lj2g3v1467690, Lj4g3v0451330,
Lj5g3v2027130, Lj0g3v0265239, Lj0g3v0256429, Lj1g3v4830350, Lj2g3v0635370, Lj2g3v2125350, Lj4g3v1273690, Lj0g3v0119369, Lj0g3v0177969, Lj0g3v0167159, Lj0g3v0173469, Lj2g3v1467790, Lj0g3v0163819, Lj5g3v1427570, Lj0g3v0060689, Lj4g3v2775520, Lj1g3v0726950, Lj2g3v1985200, Lj0g3v0020599, Lj6g3v1049080, Lj2g3v0658100, Lj5g3v0963060, Lj1g3v0129890, Lj0g3v0038019, Lj3g3v3086010,
Lj1g3v4515730, Lj2g3v1985210, Lj6g3v1966610, Lj2g3v0878940, Lj3g3v0895930, Lj0g3v0063929, Lj2g3v1979670, Lj2g3v1984620, Lj0g3v0148939, Lj0g3v0249539, Lj2g3v0194400, Lj1g3v0672370, Lj1g3v2627680, Lj3g3v2040010, Lj0g3v0045699, Lj5g3v1604500, Lj2g3v1536180, Lj0g3v0049699, Lj1g3v5062470, Lj3g3v2737370, Lj0g3v0268169, Lj3g3v0478050, Lj4g3v1932030, Lj4g3v1683220, Lj0g3v0241489,
Lj0g3v0032559, Lj3g3v0065490, Lj1g3v0841590, Lj6g3v2115780, Lj2g3v1984070, Lj2g3v2365850, Lj3g3v2416340, Lj2g3v0912020, Lj4g3v0450280, Lj5g3v0528970, Lj3g3v3376010, Lj3g3v0965460, Lj6g3v0672160, Lj5g3v0323490, Lj3g3v3690090, Lj0g3v0237029, Lj5g3v0626640, Lj4g3v0133560, Lj2g3v1659340, Lj2g3v1019940, Lj5g3v0746950, Lj2g3v2647230, Lj0g3v0259099, Lj5g3v0875550, Lj0g3v0229729,
Lj1g3v0913250, Lj1g3v0592080, Lj5g3v2241180, Lj5g3v1811400, Lj5g3v1811780, Lj1g3v1955070, Lj0g3v0250069, Lj5g3v2014010, Lj0g3v0136099, Lj0g3v0145349, Lj4g3v1983400, Lj0g3v0150019, Lj2g3v0609650, Lj3g3v0787250, Lj4g3v3114570, Lj4g3v0877730, Lj0g3v0080619, Lj0g3v0190179, Lj0g3v0046109, Lj1g3v0605160, Lj0g3v0132899, Lj6g3v1138520, Lj3g3v1666220, Lj6g3v0760340, Lj1g3v4727870,
Lj3g3v1238830, Lj0g3v0081809, Lj1g3v2392230, Lj2g3v0484920, Lj1g3v4059050, Lj0g3v0190999, Lj1g3v0449030, Lj3g3v2437560, Lj2g3v0104970, Lj4g3v1881710, Lj0g3v0211699, Lj0g3v0009769, Lj4g3v1399590, Lj0g3v0071879, Lj1g3v2096020, Lj0g3v0194659, Lj0g3v0164689, Lj0g3v0002239, Lj0g3v0278259, Lj3g3v0718590, Lj3g3v3639840, Lj3g3v0950750, Lj0g3v0189659, Lj3g3v0421680, Lj2g3v0813500,
Lj1g3v3438830, Lj1g3v4753140, Lj5g3v1700480, Lj5g3v0615790, Lj4g3v1597030, Lj1g3v0318290, Lj6g3v0896530, Lj0g3v0182379, Lj1g3v4538790, Lj0g3v0083119, Lj0g3v0256969, Lj2g3v3339230, Lj5g3v1914100, Lj5g3v0109830, Lj0g3v0125729, Lj1g3v4765020, Lj1g3v3556870, Lj0g3v0112039, Lj2g3v1472940, Lj0g3v0154289, Lj6g3v1432260, Lj0g3v0014429, Lj0g3v0132649, Lj3g3v0306870, Lj2g3v2758900,
Lj0g3v0047409, Lj0g3v0042349, Lj1g3v4805290, Lj0g3v0177929, Lj5g3v1203330, Lj0g3v0069679, Lj0g3v0046709, Lj0g3v0217459, Lj0g3v0228199, Lj1g3v4118220, Lj2g3v0104780, Lj1g3v2173040, Lj1g3v1785810, Lj0g3v0286589, Lj4g3v1047910, Lj0g3v0018759, Lj2g3v3224470, Lj0g3v0057989, Lj1g3v0579530, Lj3g3v0290260, Lj1g3v0514350, Lj0g3v0282159, Lj0g3v0245929, Lj2g3v1659620, Lj0g3v0263489,
Lj0g3v0222679, Lj1g3v1515830, Lj0g3v0102439, Lj0g3v0009639, Lj2g3v1024220, Lj1g3v1733460, Lj0g3v0259379, Lj2g3v1172610, Lj0g3v0132989, Lj5g3v1871840, Lj4g3v0843130, Lj0g3v0265229, Lj1g3v0411510, Lj1g3v2581040, Lj2g3v0621180, Lj4g3v2020410, Lj5g3v0746990, Lj0g3v0041569, Lj1g3v0838120, Lj1g3v0984260, Lj0g3v0184929, Lj6g3v1491400, Lj6g3v0922050, Lj0g3v0207789, Lj0g3v0157609,
Lj3g3v0755670, Lj0g3v0150479.2, Lj6g3v1879980, Lj2g3v0808880, Lj2g3v1080750, Lj0g3v0072009, Lj0g3v0218059, Lj0g3v0180539, Lj1g3v3904620, Lj0g3v0127449, Lj1g3v1788010, Lj1g3v3847210, Lj1g3v2626110, Lj1g3v2852400, Lj1g3v4753060, Lj1g3v1889550, Lj3g3v2443250, Lj3g3v0235130, Lj1g3v1810090, Lj5g3v2262810, Lj0g3v0103239, Lj1g3v4027080, Lj2g3v1010180, Lj5g3v2259680, Lj0g3v0163769,
Lj2g3v1659520, Lj4g3v0341130, Lj5g3v0626930, Lj2g3v1984850, Lj0g3v0000389, Lj0g3v0118749, Lj1g3v5034690, Lj0g3v0116409, Lj1g3v4915280, Lj2g3v2089620, Lj3g3v2004950, Lj2g3v2256380, Lj4g3v2604790, Lj0g3v0159699, Lj0g3v0228209, Lj1g3v0913140, Lj0g3v0005779, Lj0g3v0045649, Lj0g3v0005029, Lj1g3v1079300, Lj3g3v2027310, Lj0g3v0039589, Lj6g3v1066040, Lj5g3v1050280, Lj4g3v2604240,
Lj6g3v0056720, Lj1g3v3023570, Lj6g3v0673270, Lj3g3v1128880, Lj4g3v3002280, Lj1g3v1899580, Lj6g3v0657920, Lj1g3v4156070, Lj3g3v1297180, Lj6g3v1470310, Lj5g3v1176830, Lj0g3v0005789, Lj5g3v0108170, Lj0g3v0279529, Lj3g3v1771900, Lj1g3v3101550, Lj6g3v0437350, Lj0g3v0213409, Lj6g3v0920300, Lj1g3v3556880, Lj1g3v0984250, Lj4g3v0585750, Lj3g3v1130050, Lj1g3v0764270, Lj0g3v0208199,
Lj0g3v0013639, Lj6g3v2171800, Lj0g3v0046349, Lj0g3v0059789, Lj6g3v0057950, Lj0g3v0260039, Lj1g3v2625920, Lj3g3v2319430, Lj4g3v2434970, Lj1g3v4680350, Lj0g3v0165529, Lj1g3v2372360, Lj0g3v0222119, Lj1g3v4253340, Lj4g3v0668390, Lj2g3v3261180, Lj2g3v2183100, Lj0g3v0212079, Lj0g3v0073219, Lj4g3v1034360, Lj0g3v0160849, Lj3g3v3056690, Lj4g3v0462650, Lj2g3v1984860, Lj5g3v0975280,
Lj1g3v3231360, Lj4g3v0632200, Lj6g3v0574860, Lj1g3v1316890, Lj0g3v0286719, Lj1g3v4954990, Lj5g3v0868390, Lj4g3v2551470, Lj0g3v0129499, Lj5g3v0122090, Lj0g3v0138199, Lj5g3v1174320, Lj4g3v1539380, Lj2g3v2002690, Lj2g3v3022900, Lj3g3v3754380, Lj0g3v0225659, Lj3g3v2188140, Lj2g3v1985350, Lj0g3v0137739, Lj0g3v0211939, Lj1g3v2580630, Lj0g3v0279559, Lj2g3v0914780, Lj1g3v3063880,
Lj4g3v1334980, Lj2g3v0146700, Lj0g3v0035649, Lj1g3v1811200, Lj1g3v3402240, Lj1g3v0913240, Lj2g3v1985240, Lj5g3v0868440, Lj2g3v1326370, Lj1g3v4579580, Lj1g3v4695470, Lj1g3v0250160, Lj2g3v0125050, Lj4g3v1261370, Lj3g3v2809540, Lj4g3v1073610, Lj4g3v0473670, Lj0g3v0228069, Lj1g3v3834180, Lj5g3v1131720, Lj6g3v1676430, Lj2g3v1019950, Lj2g3v1119560, Lj4g3v0153680, Lj0g3v0019689,
Lj0g3v0149849, Lj2g3v2560010, Lj0g3v0102239, Lj2g3v2001960, Lj1g3v1289190, Lj0g3v0004159, Lj5g3v0921110, Lj4g3v2990130, Lj0g3v0125679, Lj4g3v3020550, Lj0g3v0097469, Lj6g3v2156550, Lj1g3v3631740, Lj1g3v1915000, Lj1g3v3329460, Lj3g3v0917070, Lj0g3v0108529, Lj0g3v0106329, Lj1g3v1768920, Lj0g3v0058939, Lj0g3v0057559, Lj6g3v2222100, Lj0g3v0048769, Lj2g3v3413250, Lj3g3v2875730,
Lj4g3v1021110, Lj1g3v0114170, Lj0g3v0218719, Lj1g3v0268800, Lj3g3v3236510, Lj2g3v1438410, Lj5g3v2046120, Lj3g3v1770740, Lj0g3v0006499, Lj2g3v1105120, Lj0g3v0092729, Lj0g3v0150759, Lj1g3v1442470, Lj0g3v0213159, Lj0g3v0237419, Lj4g3v2883280, Lj4g3v1388190, Lj0g3v0226589, Lj0g3v0038689, Lj5g3v1696800, Lj0g3v0070449, Lj4g3v0756970, Lj1g3v2852510, Lj3g3v1790310, Lj3g3v2320480,
Lj0g3v0258009, Lj0g3v0175919, Lj6g3v0042490, Lj5g3v2027210, Lj4g3v1896220, Lj4g3v1635240, Lj0g3v0128999, Lj0g3v0149579, Lj5g3v0110910, Lj0g3v0136809, Lj5g3v1724910, Lj1g3v2581130, Lj2g3v1758460, Lj5g3v2265250, Lj6g3v1392560, Lj4g3v2290270, Lj5g3v1774920.2, Lj4g3v1215080, Lj0g3v0032099, Lj5g3v1516740, Lj0g3v0140199, Lj1g3v2063040, Lj0g3v0261829, Lj5g3v0642790, Lj1g3v2139540,
Lj5g3v1314560, Lj0g3v0209789, Lj1g3v4790640, Lj0g3v0256859, Lj0g3v0219489, Lj0g3v0242669, Lj5g3v0975730, Lj0g3v0237839, Lj0g3v0040569, Lj4g3v2172480, Lj3g3v1933060, Lj5g3v0931550, Lj0g3v0040519, Lj6g3v0898630, Lj6g3v1878770, Lj2g3v3339530, Lj0g3v0205169, Lj1g3v3847230, Lj0g3v0119339, Lj4g3v0668280, Lj1g3v0162620, Lj2g3v2905050, Lj6g3v1162880, Lj2g3v0632070, Lj3g3v3242120,
Lj0g3v0273079, Lj6g3v1692420, Lj4g3v1736140, Lj0g3v0159929, Lj2g3v3086580, Lj2g3v3318920, Lj1g3v3442640, Lj5g3v0941830, Lj2g3v1647940, Lj1g3v4753020, Lj3g3v1407430, Lj0g3v0120989, Lj5g3v0855750, Lj3g3v1507380, Lj0g3v0045679, Lj0g3v0240599, Lj4g3v2371630, Lj0g3v0057129, Lj5g3v1988830, Lj0g3v0087729, Lj1g3v2098340, Lj3g3v2577190, Lj0g3v0279389, Lj5g3v1176970, Lj0g3v0092139,
Lj6g3v0672150, Lj1g3v2811640, Lj1g3v4515560, Lj0g3v0220629, Lj5g3v2302930, Lj0g3v0050029, Lj1g3v0913190, Lj1g3v3944870, Lj1g3v3171160, Lj0g3v0268909, Lj5g3v1999210, Lj0g3v0209709, Lj0g3v0172729, Lj1g3v2924190, Lj6g3v2218080, Lj1g3v2660400, Lj4g3v2603660, Lj0g3v0244209, Lj0g3v0111169, Lj2g3v1985360, Lj0g3v0118169, Lj2g3v0621640, Lj0g3v0273619, Lj6g3v0521600, Lj0g3v0184049,
Lj3g3v0663840, Lj1g3v4766270, Lj1g3v4450480, Lj4g3v0320530, Lj5g3v1170970, Lj0g3v0148309, Lj2g3v2926380, Lj1g3v2580610, Lj3g3v3406960, Lj1g3v4483890, Lj4g3v0620290, Lj0g3v0194399, Lj0g3v0204049, Lj0g3v0103129, Lj2g3v3315590, Lj6g3v1693490, Lj0g3v0060759, Lj4g3v2785830, Lj2g3v1022420, Lj2g3v1278950, Lj0g3v0256779, Lj3g3v0718580, Lj3g3v2808020, Lj2g3v1573040, Lj0g3v0101099,
Lj3g3v3678750, Lj0g3v0213379, Lj2g3v1415170, Lj2g3v0025930, Lj1g3v2582190, Lj1g3v1134110, Lj2g3v3339170, Lj1g3v0263040, Lj4g3v2717000, Lj4g3v1062210, Lj0g3v0222839, Lj0g3v0163499, Lj6g3v0647410, Lj0g3v0269859, Lj5g3v2179800, Lj2g3v1984830, Lj0g3v0252389, Lj0g3v0080629, Lj0g3v0263149, Lj1g3v3458750, Lj0g3v0082819, Lj0g3v0033939, Lj0g3v0154269, Lj2g3v2002180, Lj2g3v0621160,
Lj1g3v0411300, Lj0g3v0240509, Lj2g3v0571330, Lj3g3v0618110, Lj0g3v0253079, Lj6g3v0438800, Lj5g3v1004260, Lj1g3v2627670, Lj4g3v0450590, Lj0g3v0059779, Lj4g3v1972150, Lj0g3v0142509, Lj2g3v0025890, Lj0g3v0146829, Lj2g3v0621170, Lj0g3v0109409, Lj0g3v0164279, Lj0g3v0055199, Lj0g3v0192819, Lj1g3v1525880, Lj2g3v0125080, Lj0g3v0135379, Lj3g3v1475610, Lj3g3v3751970, Lj2g3v3338950,
Lj4g3v0109480, Lj1g3v5034530, Lj0g3v0163599, Lj5g3v1605540, Lj1g3v1755660, Lj0g3v0253329, Lj4g3v1683060, Lj4g3v0620090, Lj2g3v0677970, Lj0g3v0281499, Lj0g3v0073209, Lj0g3v0120359, Lj5g3v1354030, Lj1g3v0095310, Lj1g3v1091130, Lj4g3v1329740, Lj3g3v1800470, Lj2g3v2001950, Lj5g3v2166240, Lj1g3v0861750, Lj0g3v0210649, Lj5g3v0871970, Lj1g3v1222460, Lj4g3v1153100, Lj4g3v2528120,
Lj3g3v2320490, Lj2g3v0949390, Lj6g3v1432250, Lj6g3v1093460, Lj2g3v1483010, Lj1g3v4753030, Lj0g3v0132849, Lj4g3v0758010, Lj0g3v0098959, Lj0g3v0209659, Lj0g3v0070569, Lj5g3v0626650, Lj5g3v2258320, Lj1g3v1317010, Lj1g3v2596950, Lj3g3v3363330, Lj3g3v0139520, Lj6g3v2006280, Lj2g3v2147210, Lj0g3v0006619, Lj5g3v2133760, Lj5g3v0962230, Lj1g3v3689950, Lj6g3v2192290, Lj0g3v0080449,
Lj5g3v0977410, Lj3g3v0139610, Lj0g3v0273769, Lj2g3v2088080, Lj3g3v3033140, Lj3g3v0662780, Lj1g3v1207800, Lj4g3v2973620, Lj4g3v1910930, Lj0g3v0092349, Lj5g3v1360500, Lj0g3v0203979, Lj6g3v1995760, Lj5g3v1914150, Lj0g3v0023529, Lj0g3v0235879, Lj5g3v0528720, Lj2g3v1142950, Lj5g3v2015070, Lj0g3v0088129, Lj0g3v0002229, Lj2g3v2000290, Lj4g3v2096080, Lj3g3v2284470, Lj0g3v0020589,
Lj0g3v0042939, Lj0g3v0136269, Lj0g3v0218409, Lj0g3v0118699, Lj0g3v0088299, Lj2g3v1968240, Lj3g3v1475830, Lj1g3v3218150, Lj0g3v0136949, Lj3g3v0602620, Lj1g3v2063190, Lj0g3v0280519, Lj3g3v0381650, Lj4g3v1328880, Lj0g3v0180689, Lj0g3v0170629, Lj0g3v0149959, Lj4g3v2591450, Lj0g3v0228339, Lj3g3v2520040, Lj1g3v4931120, Lj1g3v3716500, Lj0g3v0236199, Lj3g3v2948590, Lj0g3v0243129,
Lj0g3v0014879, Lj4g3v3113860, Lj2g3v2807720, Lj6g3v1018320, Lj0g3v0058009, Lj4g3v1388440, Lj5g3v0277980, Lj5g3v0103690, Lj3g3v1297280, Lj0g3v0033959, Lj3g3v2920970, Lj4g3v0485320, Lj0g3v0258789, Lj1g3v4107020, Lj4g3v2754330, Lj0g3v0105399, Lj2g3v2472500, Lj0g3v0241139, Lj0g3v0198779, Lj4g3v2618540, Lj5g3v1463400, Lj1g3v4106900, Lj3g3v2385360, Lj6g3v1150710, Lj1g3v2838130,
Lj0g3v0158759, Lj6g3v1692410, Lj3g3v3176260, Lj5g3v0155480, Lj3g3v3541710, Lj0g3v0163309, Lj5g3v1174300, Lj5g3v0526600, Lj1g3v2036410, Lj3g3v2027060, Lj4g3v1223660, Lj1g3v4538950, Lj2g3v2661520, Lj0g3v0113279, Lj4g3v3113870, Lj4g3v2717020, Lj4g3v3031630, Lj5g3v1699360, Lj5g3v1529890, Lj1g3v4693070, Lj0g3v0225749, Lj0g3v0119719, Lj3g3v1855440, Lj1g3v2611640, Lj0g3v0020439,
Lj0g3v0068819, Lj0g3v0022039, Lj0g3v0057979, Lj6g3v1641200, Lj4g3v2046260, Lj0g3v0187889, Lj0g3v0176219, Lj6g3v0803350, Lj0g3v0258779, Lj5g3v1145200, Lj6g3v1902440, Lj2g3v1455180, Lj6g3v1067110, Lj0g3v0255499, Lj2g3v2001610, Lj5g3v2224380, Lj4g3v2020470, Lj5g3v0747200, Lj6g3v2218350, Lj1g3v0261800, Lj2g3v0856490, Lj2g3v0047150, Lj0g3v0283779, Lj2g3v2661510, Lj3g3v2927350,
Lj3g3v1340380, Lj5g3v0845600, Lj6g3v2192230, Lj0g3v0072649, Lj1g3v3904370, Lj5g3v1602050, Lj6g3v0922040, Lj1g3v3892360, Lj1g3v1786110, Lj5g3v0539850, Lj1g3v1091210, Lj0g3v0159069, Lj4g3v0975550, Lj0g3v0146599, Lj6g3v1315130, Lj0g3v0124099, Lj0g3v0254169, Lj5g3v1117150, Lj2g3v1241160, Lj3g3v0602630, Lj4g3v2641110, Lj1g3v0415320, Lj3g3v2926330, Lj6g3v2271030, Lj1g3v3892140,
Lj6g3v1825290, Lj2g3v2659320, Lj4g3v3099180, Lj0g3v0040689, Lj5g3v1875240, Lj2g3v1705480, Lj4g3v2989020, Lj1g3v2580570, Lj0g3v0107519, Lj0g3v0102829, Lj3g3v2027480, Lj1g3v0705450, Lj3g3v1789220, Lj0g3v0064809, Lj1g3v0244730, Lj0g3v0276289, Lj5g3v0841190, Lj0g3v0242349, Lj0g3v0055459, Lj0g3v0024949, Lj5g3v1701510, Lj5g3v0712310, Lj5g3v1598520, Lj4g3v3002400, Lj1g3v0037770,
Lj2g3v1438370, Lj0g3v0188179, Lj0g3v0231919, Lj5g3v2013890, Lj0g3v0063069, Lj0g3v0191749, Lj1g3v2938440, Lj2g3v3149640, Lj1g3v2582200, Lj1g3v1301640, Lj0g3v0001829, Lj1g3v0415240, Lj3g3v0755190, Lj0g3v0274959, Lj0g3v0008459, Lj6g3v1823200, Lj1g3v3833810, Lj1g3v2064370, Lj0g3v0223829, Lj0g3v0259269, Lj4g3v0473360, Lj0g3v0099789, Lj6g3v2207010, Lj0g3v0166909, Lj2g3v2017680,
Lj0g3v0198599, Lj0g3v0009629, Lj0g3v0138669, Lj6g3v2258880, Lj2g3v1195240, Lj2g3v3246840, Lj0g3v0265729, Lj5g3v2045470, Lj2g3v1172570, Lj1g3v4528390, Lj6g3v2274420, Lj0g3v0137129, Lj0g3v0158439, Lj2g3v0043660, Lj5g3v0976080, Lj0g3v0229149, Lj0g3v0186869, Lj1g3v3975600, Lj2g3v0025920, Lj3g3v0787270, Lj0g3v0270909, Lj5g3v0255810, Lj1g3v1784260, Lj3g3v2286550, Lj5g3v0769420,
Lj0g3v0024799, Lj0g3v0202929, Lj1g3v4483640, Lj1g3v2809170, Lj0g3v0055539, Lj0g3v0177839, Lj0g3v0106199, Lj1g3v2580740, Lj0g3v0016179, Lj0g3v0158059, Lj1g3v4275450, Lj3g3v0599540, Lj4g3v2973690, Lj2g3v2843510, Lj1g3v2157670, Lj6g3v0857780, Lj0g3v0255199, Lj3g3v0681670, Lj0g3v0004519, Lj2g3v2016250, Lj0g3v0101859, Lj6g3v1694970, Lj0g3v0166559, Lj0g3v0135329, Lj1g3v4931540,
Lj1g3v4107180, Lj5g3v2257200, Lj5g3v1004420, Lj0g3v0020129, Lj1g3v3053710, Lj1g3v0415330, Lj2g3v0856500, Lj2g3v2003020, Lj4g3v1108290, Lj2g3v3090610, Lj1g3v4027090, Lj2g3v1154130, Lj3g3v1855630, Lj1g3v2124890, Lj0g3v0285579, Lj0g3v0083449, Lj3g3v0429540, Lj0g3v0024119, Lj0g3v0082869, Lj6g3v0726630, Lj3g3v3006520, Lj3g3v3639570, Lj3g3v1933030, Lj2g3v1203530, Lj1g3v3023540,
Lj0g3v0095189, Lj1g3v3718130, Lj4g3v0486340, Lj0g3v0251269, Lj0g3v0141789, Lj3g3v1145920, Lj1g3v3404380, Lj0g3v0148189, Lj1g3v0728000, Lj0g3v0163089, Lj0g3v0144849, Lj1g3v4763990, Lj1g3v0898730, Lj0g3v0015899, Lj3g3v0429500, Lj3g3v2662000, Lj5g3v0691280, Lj1g3v2296480, Lj0g3v0095669, Lj0g3v0120319, Lj0g3v0067479, Lj2g3v1367130, Lj0g3v0221129, Lj0g3v0118719, Lj5g3v1004280,
Lj5g3v0868330, Lj1g3v3929300, Lj2g3v1192900, Lj1g3v0426510, Lj1g3v1091530, Lj0g3v0243629, Lj0g3v0147699, Lj5g3v0529170, Lj4g3v0450340, Lj2g3v1022720, Lj4g3v0573950, Lj0g3v0168039, Lj3g3v3752250, Lj0g3v0288029, Lj3g3v1983540, Lj2g3v1277870, Lj0g3v0249529, Lj0g3v0274819, Lj0g3v0261819, Lj0g3v0178359, Lj0g3v0198619, Lj2g3v0463780, Lj5g3v0626700, Lj3g3v2906200, Lj4g3v1880350

Regulon: Lj2g3v1983980 targets
